Pyridoxine 5'-phosphate biosynthesis in Psychrobacter fozii

Class: Cofactor biosynthesis. Proteins placed by automatic annotation (unreviewed entries).

Sub-pathway: pyridoxine 5'-phosphate from D-erythrose 4-phosphate
Step 2 of 5: 4-phosphoerythronate dehydrogenase (EC 1.1.1.290). Genes: pdxB (DFP82_101148, A0A2V4VPG6)
  4-phospho-D-erythronate + NAD(+) = (R)-3-hydroxy-2-oxo-4-phosphooxybutanoate + NADH + H(+) [RHEA:18829]
Step 3 of 5: phosphoserine transaminase (EC 2.6.1.52). Genes: serC (DFP82_108134, A0A2V4V798)
  O-phospho-L-serine + 2-oxoglutarate = 3-phosphooxypyruvate + L-glutamate [RHEA:14329]
  4-(phosphooxy)-L-threonine + 2-oxoglutarate = (R)-3-hydroxy-2-oxo-4-phosphooxybutanoate + L-glutamate [RHEA:16573]
Step 5 of 5: pyridoxine 5'-phosphate synthase (EC 2.6.99.2). Genes: pdxJ (DFP82_101249, A0A2V4UL63)
  3-amino-2-oxopropyl phosphate + 1-deoxy-D-xylulose 5-phosphate = pyridoxine 5'-phosphate + phosphate + 2 H2O + H(+) [RHEA:15265]
